Acetoin degradation in Streptomyces resistomycificus

Class: Ketone degradation. Proteins placed by automatic annotation (unreviewed entries).

Other members. Genes: ADK37_07035 (A0A0L8LS99)
